MapMan bin: RNA biosynthesis > RNA polymerase II-dependent transcription > transcription co-activation > TFIId complex > component TAF14
Species: Manihot esculenta
Database: MapMan bin assignment (MapMan store resource 540)
Identifier: 15.3.4.2.9
Parent bin: RNA biosynthesis > RNA polymerase II-dependent transcription > transcription co-activation > TFIId complex

Genes assigned to this bin (3):
- LOC110609759 (transcription initiation factor TFIID subunit 14b)
- LOC110621203 (transcription initiation factor TFIID subunit 14)
- LOC110626787 (transcription initiation factor TFIID subunit 14b)
